CTP biosynthesis via de novo pathway in Sediminibacillus halophilus

Class: Pyrimidine metabolism. Proteins placed by automatic annotation (unreviewed entries).

Sub-pathway: UDP from UMP (UMPK route)
Step 1 of 1: UMP kinase (EC 2.7.4.22). Genes: pyrH (SAMN05216244_0578, A0A1G9MGC3)
  UMP + ATP = UDP + ADP [RHEA:24400]

Sub-pathway: CTP from UDP
Step 2 of 2: CTP synthase (glutamine hydrolyzing) (EC 6.3.4.2). Genes: pyrG (SAMN05216244_2778, A0A1G9TXS0)
  UTP + L-glutamine + ATP + H2O = CTP + L-glutamate + ADP + phosphate + 2 H(+) [RHEA:26426]
  UTP + NH4(+) + ATP = CTP + ADP + phosphate + 2 H(+) [RHEA:16597]
  L-glutamine + H2O = L-glutamate + NH4(+) [RHEA:15889]
